# Ribosome - Polaromonas vacuolata
KEGG pathway pvac03010
Organism: Polaromonas vacuolata (Prokaryotes > Bacteria > Betaproteobacteria > Polaromonas)
Derived from the reference map by orthology, which does not show that the pathway is active here.
Class: Genetic Information Processing > Translation

Genes
HC248_00456: 16S ribosomal RNA [K01977]
HC248_00461: 16S ribosomal RNA [K01977]
HC248_00466: 16S ribosomal RNA [K01977]
HC248_01468: 16S ribosomal RNA [K01977]
HC248_01473: 16S ribosomal RNA [K01977]
HC248_01478: 16S ribosomal RNA [K01977]
HC248_00459: 23S ribosomal RNA [K01980]
HC248_00464: 23S ribosomal RNA [K01980]
HC248_00469: 23S ribosomal RNA [K01980]
HC248_01471: 23S ribosomal RNA [K01980]
HC248_01476: 23S ribosomal RNA [K01980]
HC248_01481: 23S ribosomal RNA [K01980]
HC248_00460: 5S ribosomal RNA [K01985]
HC248_00465: 5S ribosomal RNA [K01985]
HC248_00470: 5S ribosomal RNA [K01985]
HC248_01472: 5S ribosomal RNA [K01985]
HC248_01477: 5S ribosomal RNA [K01985]
HC248_01482: 5S ribosomal RNA [K01985]
rpsA (HC248_00821): 30S ribosomal protein S1 [K02945]
rpsB (HC248_02214): 30S ribosomal protein S2 [K02967]
rpsC (HC248_00165): 30S ribosomal protein S3 [K02982]
rpsD (HC248_03189): 30S ribosomal protein S4 [K02986]
rpsE (HC248_03195): 30S ribosomal protein S5 [K02988]
rpsF (HC248_01569): 30S ribosomal protein S6 [K02990]
rpsG (HC248_00155): 30S ribosomal protein S7 [K02992]
rpsH (HC248_03198): 30S ribosomal protein S8 [K02994]
rpsI (HC248_03091): 30S ribosomal protein S9 [K02996]
rpsJ (HC248_00158): 30S ribosomal protein S10 [K02946]
rpsK (HC248_03190): 30S ribosomal protein S11 [K02948]
rpsL (HC248_00154): 30S ribosomal protein S12 [K02950]
rpsM (HC248_03191): 30S ribosomal protein S13 [K02952]
rpsN (HC248_03199): 30S ribosomal protein S14 [K02954]
rpsO (HC248_02345): 30S ribosomal protein S15 [K02956]
rpsP (HC248_00980): 30S ribosomal protein S16 [K02959]
rpsQ (HC248_00168): 30S ribosomal protein S17 [K02961]
rpsR (HC248_01571): 30S ribosomal protein S18 [K02963]
rpsS (HC248_00163): 30S ribosomal protein S19 [K02965]
rpsT (HC248_01025): 30S ribosomal protein S20 [K02968]
rpsU (HC248_02255): 30S ribosomal protein S21 [K02970]
rplA (HC248_03338): 50S ribosomal protein L1 [K02863]
rplB (HC248_00162): 50S ribosomal protein L2 [K02886]
rplC (HC248_00159): 50S ribosomal protein L3 [K02906]
rplD (HC248_00160): 50S ribosomal protein L4 [K02926]
rplE (HC248_03200): 50S ribosomal protein L5 [K02931]
rplF (HC248_03197): 50S ribosomal protein L6 [K02933]
rplI (HC248_01572): 50S ribosomal protein L9 [K02939]
rplJ (HC248_03337): 50S ribosomal protein L10 [K02864]
rplK (HC248_03339): 50S ribosomal protein L11 [K02867]
rplL (HC248_03336): 50S ribosomal protein L7/L12 [K02935]
rplM (HC248_03092): 50S ribosomal protein L13 [K02871]
rplN (HC248_03202): 50S ribosomal protein L14 [K02874]
rplO (HC248_03193): 50S ribosomal protein L15 [K02876]
rplP (HC248_00166): 50S ribosomal protein L16 [K02878]
rplQ (HC248_03187): 50S ribosomal protein L17 [K02879]
rplR (HC248_03196): 50S ribosomal protein L18 [K02881]
rplS (HC248_00984): 50S ribosomal protein L19 [K02884]
rplT_1 (HC248_01944): 50S ribosomal protein L20 [K02887]
rplT_2 (HC248_01995): 50S ribosomal protein L20 [K02887]
rplU (HC248_00523): 50S ribosomal protein L21 [K02888]
rplV (HC248_00164): 50S ribosomal protein L22 [K02890]
rplW (HC248_00161): 50S ribosomal protein L23 [K02892]
rplX (HC248_03201): 50S ribosomal protein L24 [K02895]
rplY (HC248_02726): 50S ribosomal protein L25 [K02897]
rpmA (HC248_00522): 50S ribosomal protein L27 [K02899]
rpmB (HC248_00652): 50S ribosomal protein L28 [K02902]
rpmC (HC248_00167): 50S ribosomal protein L29 [K02904]
rpmD (HC248_03194): 50S ribosomal protein L30 [K02907]
rpmE2 (HC248_02126): 50S ribosomal protein L31 type B [K02909]
rpmF (HC248_00778): 50S ribosomal protein L32 [K02911]
rpmG (HC248_00651): 50S ribosomal protein L33 [K02913]
rpmH (HC248_03536): 50S ribosomal protein L34 [K02914]
rpmI_1 (HC248_01945): 50S ribosomal protein L35 [K02916]
rpmI_2 (HC248_01996): 50S ribosomal protein L35 [K02916]
